Organism: Harpegnathos saltator. Proteins placed by automatic annotation (unreviewed entries).

Member: thymidylate synthase (EC 2.1.1.45). Genes: EAI_14522 (E2C405)
  dUMP + (6R)-5,10-methylene-5,6,7,8-tetrahydrofolate = 7,8-dihydrofolate + dTMP [RHEA:12104]

Pathway: dTTP biosynthesis (pyrimidine metabolism) in Harpegnathos saltator.
